Organism: Serinicoccus chungangensis. Proteins placed by automatic annotation (unreviewed entries).

Sub-pathway: 1-deoxy-D-xylulose 5-phosphate from D-glyceraldehyde 3-phosphate and pyruvate
Step 1 of 1: 1-deoxy-D-xylulose-5-phosphate synthase (EC 2.2.1.7). Genes: dxs (AVL62_00445, A0A0W8I4Y7)
  D-glyceraldehyde 3-phosphate + pyruvate + H(+) = 1-deoxy-D-xylulose 5-phosphate + CO2 [RHEA:12605]

Pathway: 1-deoxy-D-xylulose 5-phosphate biosynthesis (metabolic intermediate biosynthesis) in Serinicoccus chungangensis.
